Bacterial chemotaxis - Comamonas sp. B21-038
KEGG pathway comb02030
Organism: Comamonas sp. B21-038 (Prokaryotes > Bacteria > Betaproteobacteria > Comamonas)
Projected from a reference pathway through KEGG orthologs, so not all of it need apply to this organism.
Only part of this genome's gene assignments is listed here.
Class: Cellular Processes > Cell motility

Interactions and regulation (reference wiring, genes placed by orthology)
* Key: -> activation, -| inhibition, => induced expression, =| repressed expression, --- binding, -+- dissociation, ..> indirect effect, -/- lost interaction, ... state change.
* D-Ribose -> MJ205_21105 [rbsB]

Genes
* MJ205_21105: sugar ABC transporter substrate-binding protein [K10439]
